Birc2
Organism: Rattus norvegicus (translated from human by orthology)
Evidence: text mining, prediction, high-throughput screens or automatic expansion of pathway diagrams; not curated as such by hand
Identifier: A0A9K3Y7W9

Text-mined or predicted regulation:
- Rel induces transcription of Birc2 [GEREDB; PMID 10049645, 12414938, 9372964]
- Kat5 induces transcription of Birc2 [ExTRI; PMID 22249179]
- Transcription factors without a cited paper, each regulates transcription of Birc2: A0A8I5ZMQ8 [ENCODE-proximal, PAZAR, DoRothEA confidence D]; A6K0R2, Kmt2a [ReMap, DoRothEA confidence D]; E2f4, Hnf4a, Runx1, Tal1 [PAZAR, DoRothEA confidence D]; Jund, Spi1 [ENCODE-proximal]; Tp53 [RegNetwork, TRED, DoRothEA confidence D]